Solute transport > carrier-mediated transport > ZIP family > metal cation transporter (ZTP)
Cenchrus purpureus, MapMan bin assignment (PLAZA 5.0)

Identifier: 24.2.11.4
Parent bin: Solute transport > carrier-mediated transport > ZIP family

Genes assigned to this bin (4):
- GWHGAORA013844
- GWHGAORA035409
- GWHGAORA015738
- GWHGAORA058720
